A KEGG organism pathway
Organism: Berkelbacteria bacterium GW2011_GWE1_39_12 (Prokaryotes > Bacteria > Bacteria incertae sedis > Bacteria candidate phyla)
The steps and any description are KEGG's general ones. This genome's genes are matched to them by orthology.

Reactions
  D-Alanine => D-Alanyl-D-alanine. ATP + 2 D-Alanine <=> ADP + Orthophosphate + D-Alanyl-D-alanine (R01150, EC 6.3.2.4). Catalysed by D-alanine-D-alanine ligase: UT28_C0001G0702.
  D-Glutamate => UDP-N-acetylmuramoyl-L-alanyl-D-glutamate. ATP + UDP-N-acetylmuramoyl-L-alanine + D-Glutamate <=> ADP + Orthophosphate + UDP-N-acetylmuramoyl-L-alanyl-D-glutamate (R02783, EC 6.3.2.9). Catalysed by UDP-N-acetylmuramoylalanine--D-glutamate ligase: UT28_C0001G0116.
  N-Acetyl-D-glutamate <=> N-Acetyl-L-glutamate (R13097, EC 5.1.1.25). Catalysed by L-Ala-D/L-Glu epimerase / N-acetyl-D-glutamate racemase: UT28_C0001G0271.
  L-Glutamate <=> D-Glutamate (R00260, EC 5.1.1.3). Catalysed by glutamate racemase: UT28_C0001G0132.
  meso-2,6-Diaminoheptanedioate => L-Lysine. meso-2,6-Diaminoheptanedioate <=> L-Lysine + CO2 (R00451, EC 4.1.1.20). Catalysed by diaminopimelate decarboxylase: UT28_C0001G0384.

The pathway described above: D-Amino acid metabolism - Berkelbacteria bacterium GW2011_GWE1_39_12
KEGG pathway bbgw00470
Class: Metabolism > Metabolism of other amino acids
